LPS core biosynthesis in Neoaquamicrobium microcysteis

Class: Bacterial outer membrane biogenesis. Proteins placed by automatic annotation (unreviewed entries).

Member: lipid IVA 3-deoxy-D-manno-octulosonic acid transferase (EC 2.4.99.12). Genes: FY036_12920 (A0A5D4GTF3)
  lipid IVA (E. coli) + CMP-3-deoxy-beta-D-manno-octulosonate = alpha-Kdo-(2->6)-lipid IVA (E. coli) + CMP + H(+) [RHEA:28066]
